Organism: Cyanobacterium aponinum PCC 10605. Proteins placed by automatic annotation (unreviewed entries).

Member: tRNA (guanine(46)-N(7))-methyltransferase (EC 2.1.1.33). Genes: trmB (Cyan10605_2987, K9Z8J5)
  guanosine(46) in tRNA + S-adenosyl-L-methionine = N(7)-methylguanosine(46) in tRNA + S-adenosyl-L-homocysteine [RHEA:42708]

Pathway: N(7)-methylguanine-tRNA biosynthesis (trna modification) in Cyanobacterium aponinum PCC 10605.
